Organism: Aegilops tauschii
Source: MapMan bin assignment (PLAZA 5.0)

Protein (1):
AET3Gv20830000

Protein (1):
AET3Gv20178700

Deubiquitinase (4):
AET2Gv20556400 AET3Gv20719400 AET4Gv20426900 AET5Gv20282700

Factor (2):
AET3Gv21055200, AET3Gv21045900

MapMan bin: DNA damage response > nucleotide excision repair (NER) > transcription-coupled nucleotide excision repair (TC-NER)
Identifier: 14.6.2
Parent bin: DNA damage response > nucleotide excision repair (NER)
Child terms with annotated genes: DNA damage response > nucleotide excision repair (NER) > transcription-coupled nucleotide excision repair (TC-NER) > DNA repair protein (CSA) (1); DNA damage response > nucleotide excision repair (NER) > transcription-coupled nucleotide excision repair (TC-NER) > DNA repair protein (CSB/ERCC6) (1); DNA damage response > nucleotide excision repair (NER) > transcription-coupled nucleotide excision repair (TC-NER) > deubiquitinase (UBP12-13) (4); DNA damage response > nucleotide excision repair (NER) > transcription-coupled nucleotide excision repair (TC-NER) > DNA repair factor (UVSSA) (2)
